Pathway: Novobiocin biosynthesis - Xanthomonas theicola
KEGG pathway xth00401
Organism: Xanthomonas theicola (Prokaryotes > Bacteria > other Gammaproteobacteria > Xanthomonas)
Derived from the reference map by orthology, which does not show that the pathway is active here.
Only part of this genome's gene assignments is listed here.
Class: Metabolism > Biosynthesis of other secondary metabolites

[Reactions]
* L-Tyrosine <=> 3-(4-Hydroxyphenyl)pyruvate. L-Tyrosine + 2-Oxoglutarate <=> 3-(4-Hydroxyphenyl)pyruvate + L-Glutamate (R00734, EC 2.6.1.57, 2.6.1.9). Catalysed by histidinol-phosphate aminotransferase: G4Q83_01610, G4Q83_07615, G4Q83_18785; aromatic-amino-acid transaminase: G4Q83_17165.
* Prephenate => 3-(4-Hydroxyphenyl)pyruvate. Prephenate + NAD+ <=> 3-(4-Hydroxyphenyl)pyruvate + CO2 + NADH + H+ (R01728, EC 1.3.1.12). Catalysed by prephenate dehydrogenase: G4Q83_11330.
